Ectoine biosynthesis in Pseudomonas linyingensis

Class: Amine and polyamine biosynthesis. Proteins placed by automatic annotation (unreviewed entries).

Sub-pathway: L-ectoine from L-aspartate 4-semialdehyde
Step 1 of 3: diaminobutyrate--2-oxoglutarate transaminase (EC 2.6.1.76). Genes: SAMN05216201_11273 (A0A1H7A9T9)
  L-2,4-diaminobutanoate + 2-oxoglutarate = L-aspartate 4-semialdehyde + L-glutamate [RHEA:11160]
Step 2 of 3: diaminobutyrate acetyltransferase (EC 2.3.1.178). Genes: ectA (SAMN05216201_11272, A0A1H7AKX3)
  L-2,4-diaminobutanoate + acetyl-CoA = (2S)-4-acetamido-2-aminobutanoate + CoA + H(+) [RHEA:16901]
Step 3 of 3: ectoine synthase (EC 4.2.1.108). Genes: ectC (SAMN05216201_11274, A0A1H7ACU5)
  (2S)-4-acetamido-2-aminobutanoate = L-ectoine + H2O [RHEA:17281]
